A KEGG organism pathway
Organism: Bordetella bronchialis (Prokaryotes > Bacteria > Betaproteobacteria > Bordetella)
Genes are placed on KEGG's reference pathway by orthology. The organism may not use every step.

Reactions
* L-4-Hydroxyphenylglycine + L-Arginine + L-Serine => Nocardicin G. 5 ATP + 3 L-4-Hydroxyphenylglycine + L-Arginine + L-Serine + H2O <=> 5 AMP + 5 Diphosphate + Nocardicin G + L-4-Hydroxyphenylglycyl-L-arginine (R10880). Catalysed by MbtH protein: BAU06_10680.
* L-Aspartate => 4-Phospho-L-aspartate. ATP + L-Aspartate <=> ADP + 4-Phospho-L-aspartate (R00480, EC 2.7.2.4). Catalysed by aspartate kinase: BAU06_07175.
* Sulfate => Adenylyl sulfate. ATP + Sulfate <=> Diphosphate + Adenylyl sulfate (R00529, EC 2.7.7.4). Catalysed by sulfate adenylyltransferase subunit 1: BAU06_17810; sulfate adenylyltransferase subunit 2: BAU06_17815.
* Pyruvate + L-Aspartate 4-semialdehyde => (2S,4S)-4-Hydroxy-2,3,4,5-tetrahydrodipicolinate. L-Aspartate 4-semialdehyde + Pyruvate <=> (2S,4S)-4-Hydroxy-2,3,4,5-tetrahydrodipicolinate + H2O (R10147, EC 4.3.3.7). Catalysed by 4-hydroxy-tetrahydrodipicolinate synthase: BAU06_06555, BAU06_06985, BAU06_10355, BAU06_19620, BAU06_19740, BAU06_21520, BAU06_22010, BAU06_25070.
* (2S,4S)-4-Hydroxy-2,3,4,5-tetrahydrodipicolinate => 2,3,4,5-Tetrahydrodipicolinate. 2,3,4,5-Tetrahydrodipicolinate + NAD+ + H2O <=> (2S,4S)-4-Hydroxy-2,3,4,5-tetrahydrodipicolinate + NADH + H+ (R04198, EC 1.17.1.8). Catalysed by 4-hydroxy-tetrahydrodipicolinate reductase: BAU06_05860.
* (2S,4S)-4-Hydroxy-2,3,4,5-tetrahydrodipicolinate => 2,3,4,5-Tetrahydrodipicolinate. 2,3,4,5-Tetrahydrodipicolinate + NADP+ + H2O <=> (2S,4S)-4-Hydroxy-2,3,4,5-tetrahydrodipicolinate + NADPH + H+ (R04199, EC 1.17.1.8). Catalysed by 4-hydroxy-tetrahydrodipicolinate reductase: BAU06_05860.

Other genes on the map
* BAU06_09560: aspartate-semialdehyde dehydrogenase [K00133; EC 1.2.1.11]

The pathway described above: Monobactam biosynthesis - Bordetella bronchialis
KEGG pathway bbro00261
Class: Metabolism > Biosynthesis of other secondary metabolites

Monobactams are beta-lactam antibiotics containing a monocyclic beta-lactam nucleus, which is structurally different from penicillin and cephalosporin core structures with another fused ring. This diagram shows biosynthesis of nocardicin A, a naturally occurring monobactam, via the pentapeptide formed by condensation of L-4-hydroxyphenylglycine (L-pHPG), L-arginine and L-serine. Other naturally occurring monobactams are also shown but the biosynthetic pathway is not yet fully characterized. Sulfazecin and other 3-aminomonobactamic acid derivatives are derived from serine or threonine, and tabtoxinine-beta-lactam is a phytotoxin. Aztreonam, a synthetic monobactam originally isolated as SQ 26,180 from Chromobacterium violaceum, is the first clinically used monobactam.
